Organism: Ictalurus punctatus. Proteins placed by automatic annotation (unreviewed entries).

Member: 2-methoxy-6-polyprenyl-1,4-benzoquinol methylase (EC 2.1.1.201). Genes: coq5 (A0A2D0PRH5)
  a 2-methoxy-6-(all-trans-polyprenyl)benzene-1,4-diol + S-adenosyl-L-methionine = a 5-methoxy-2-methyl-3-(all-trans-polyprenyl)benzene-1,4-diol + S-adenosyl-L-homocysteine + H(+) [RHEA:28286]
Member: 3-demethylubiquinol 3-O-methyltransferase (EC 2.1.1.64); polyprenyldihydroxybenzoate methyltransferase (EC 2.1.1.114). Genes: coq3 (A0A2D0T6D8)
  a 3-demethylubiquinol + S-adenosyl-L-methionine = a ubiquinol + S-adenosyl-L-homocysteine + H(+) [RHEA:44380]
  a 3-demethylubiquinone + S-adenosyl-L-methionine = a ubiquinone + S-adenosyl-L-homocysteine [RHEA:81215]
  a 3,4-dihydroxy-5-(all-trans-polyprenyl)benzoate + S-adenosyl-L-methionine = a 4-hydroxy-3-methoxy-5-(all-trans-polyprenyl)benzoate + S-adenosyl-L-homocysteine + H(+) [RHEA:44452]
Member: 4-hydroxybenzoate polyprenyltransferase (EC 2.5.1.39). Genes: COQ2 (W5UE60), coq2 (A0A2D0PQA7)
  an all-trans-polyprenyl diphosphate + 4-hydroxybenzoate = a 4-hydroxy-3-(all-trans-polyprenyl)benzoate + diphosphate [RHEA:44504]
  all-trans-decaprenyl diphosphate + 4-hydroxybenzoate = 4-hydroxy-3-(all-trans-decaprenyl)benzoate + diphosphate [RHEA:44564]
  all-trans-nonaprenyl diphosphate + 4-hydroxybenzoate = 4-hydroxy-3-(all-trans-nonaprenyl)benzoate + diphosphate [RHEA:17709]
Member: 4-hydroxybenzoate polyprenyltransferase (EC 2.5.1.39). Genes: ubiad1 (W5UCU8)
  all-trans-decaprenyl diphosphate + 4-hydroxybenzoate = 4-hydroxy-3-(all-trans-decaprenyl)benzoate + diphosphate [RHEA:44564]
  menadiol + (2E,6E,10E)-geranylgeranyl diphosphate = menaquinol-4 + diphosphate [RHEA:74083]
Member: 3-demethoxyubiquinol 3-hydroxylase (EC 1.14.99.60). Genes: COQ7 (W5UJS0), coq7 (A0A2D0S704)
  a 5-methoxy-2-methyl-3-(all-trans-polyprenyl)benzene-1,4-diol + AH2 + O2 = a 3-demethylubiquinol + A + H2O [RHEA:50908]
Member: 4-hydroxy-3-methoxy-5-polyprenylbenzoate decarboxylase (EC 4.1.1.130). Genes: coq4 (A0A2D0Q970)
  a 4-hydroxy-3-methoxy-5-(all-trans-polyprenyl)benzoate + H(+) = a 2-methoxy-6-(all-trans-polyprenyl)phenol + CO2 [RHEA:81179]
Member: 4-hydroxy-3-polyprenylbenzoate 5-hydroxylase (EC 1.14.15.45); 2-methoxy-6-polyprenylphenol 4-hydroxylase (EC 1.14.15.46). Genes: coq6 (A0A2D0RRD1)
  a 4-hydroxy-3-(all-trans-polyprenyl)benzoate + 2 reduced [2Fe-2S]-[ferredoxin] + O2 + 2 H(+) = a 3,4-dihydroxy-5-(all-trans-polyprenyl)benzoate + 2 oxidized [2Fe-2S]-[ferredoxin] + H2O [RHEA:81195]
  a 2-methoxy-6-(all-trans-polyprenyl)phenol + 2 reduced [2Fe-2S]-[ferredoxin] + O2 + 2 H(+) = a 2-methoxy-6-(all-trans-polyprenyl)benzene-1,4-diol + 2 oxidized [2Fe-2S]-[ferredoxin] + H2O [RHEA:81183]
Other members. Genes: adck3 (W5UI81), coq8aa (A0A2D0PJT5), ubiad1 (A0A2D0QXK2), coq9 (A0A2D0RHE1), coq7 (A0A2D0S5H6)

Pathway: ubiquinone biosynthesis (cofactor biosynthesis) in Ictalurus punctatus.
